Organism: Danio rerio

Inferred computationally, by protein orthology, from the curated human pathway; names of forms and residue numbers follow that pathway's proteins.

Steps in order:

Step 1. LTK binds ALKAL ligand
Reaction: ALKAL1,2 [extracellular region] + 2 Homologues of LTK [plasma membrane] => LTK dimer:ALKAL1,2 [plasma membrane]
Where:
  ALKAL1,2 = any of ALKAL1, alkal2b
  Homologues of LTK = any of LTK, LTK (alk)
  LTK dimer:ALKAL1,2 = complex of ALKAL1,2, 2 Homologues of LTK
References, PMID: 34646012, 9223670, 18849880, 26630010, 30061385, 34819673, 25331893, 26418745
Next: step 2

Step 2. Autophosphorylation of LTK dimer:ALKAL1,2
Reaction: LTK dimer:ALKAL1,2 [plasma membrane] + 5 ATP [cytosol] => p-5Y LTK dimer:ALKAL1,2 [plasma membrane] + 5 ADP [cytosol]
Enzyme or catalyst: LTK dimer:ALKAL1,2 [plasma membrane], protein tyrosine kinase activity (active unit: Homologues of LTK) (EC 2.7.10.2)
Where:
  p-5Y LTK dimer:ALKAL1,2 = complex of ALKAL1,2, 2 Homologues of p-6Y-LTK
  Homologues of p-6Y-LTK = any of p-6Y-LTK (ltk), p-6Y-LTK (alk)
  p-6Y-LTK (ltk): with O4'-phospho-L-tyrosine at 485, O4'-phospho-L-tyrosine at 672, O4'-phospho-L-tyrosine at 721, O4'-phospho-L-tyrosine at 753, O4'-phospho-L-tyrosine at 779, O4'-phospho-L-tyrosine at 862
  p-6Y-LTK (alk): with O4'-phospho-L-tyrosine at 485, O4'-phospho-L-tyrosine at 672, O4'-phospho-L-tyrosine at 721, O4'-phospho-L-tyrosine at 753, O4'-phospho-L-tyrosine at 779, O4'-phospho-L-tyrosine at 862
References, PMID: 9223670, 18849880, 10445845, 8910363, 7650032, 25331893
Next: step 6, step 3

Step 3. Active LTK binds IRS1
Reaction: p-5Y LTK dimer:ALKAL1,2 [plasma membrane] + IRS1 [cytosol] => Active LTK:IRS1 [plasma membrane]
Where:
  Active LTK:IRS1 = complex of p-5Y LTK dimer:ALKAL1,2, IRS1
References, PMID: 20548102, 18849880, 22347506, 8910363, 10445845, 7650032
Next: step 4

Step 4. Active LTK phosphorylates IRS1
Reaction: Active LTK:IRS1 [plasma membrane] + ATP [cytosol] => Active LTK:p-Y IRS1 [plasma membrane] + ADP [cytosol]
Enzyme or catalyst: Active LTK:IRS1 [plasma membrane], protein tyrosine kinase activity (active unit: Homologues of p-6Y-LTK) (EC 2.7.10.2)
Where:
  Active LTK:p-Y IRS1 = complex of p-5Y LTK dimer:ALKAL1,2, phospho-irs1
  phospho-irs1: with O4'-phospho-L-tyrosine
References, PMID: 14695357, 8910363
Next: step 5

Step 5. IRS1 recruits GRB2 to active LTK
Reaction: Homologues of GRB2-1 [cytosol] + Active LTK:p-Y IRS1 [plasma membrane] => Active LTK:p-Y IRS1:GRB2 [plasma membrane]
Where:
  Homologues of GRB2-1 = any of grb2a, grb2b
  Active LTK:p-Y IRS1:GRB2 = complex of Homologues of GRB2-1, p-5Y LTK dimer:ALKAL1,2, IRS1
References, PMID: 8910363, 7650032

Step 6. Active LTK receptor binds PI3K
Reaction: p-5Y LTK dimer:ALKAL1,2 [plasma membrane] + PI3K [cytosol] => p-5Y LTK dimer:ALKAL1,2:PI3K [plasma membrane]
Where:
  PI3K = complex of PI3K-catalytic subunit, PI3K-regulatory subunit
  PI3K-catalytic subunit = any of PIK3CA, PIK3CB
  PI3K-regulatory subunit = any of PIK3R1, PIK3R2
  p-5Y LTK dimer:ALKAL1,2:PI3K = complex of p-5Y LTK dimer:ALKAL1,2, PI3K
References, PMID: 9223670, 18849880

Genes (11): alk, alkal1, alkal2b, grb2a, grb2b, irs1, ltk, pik3ca, pik3cb, pik3r1, pik3r2

These steps make up the pathway: Signaling by LTK
Reactome R-DRE-9842663

Parent pathway: Signaling by Receptor Tyrosine Kinases

References, PMID: 14523447, 14695357, 20548102, 9174053, 18849880, 9053841, 26630010, 8084603, 8910363, 30061385, 1655406, 7650032, 25331893, 34646012, 31227593, 9223670, 34819663, 10445845, 33196781